Pathway: Carbon fixation pathways in prokaryotes - Pelagibacterium flavum
KEGG pathway pem00720
Organism: Pelagibacterium flavum (Prokaryotes > Bacteria > Alphaproteobacteria > Pelagibacterium)
The steps and any description are KEGG's general ones. This genome's genes are matched to them by orthology.
Class: Metabolism > Energy metabolism

[Reductive citrate cycle (Arnon-Buchanan cycle) (module M00173, partly present)]
Step 1: Acetyl-CoA => Pyruvate. Reaction R01196 or R10866. No gene is listed for this step.
Step 2: Pyruvate => Phosphoenolpyruvate. ATP + Pyruvate + Orthophosphate <=> AMP + Phosphoenolpyruvate + Diphosphate (R00206, EC 2.7.9.1). Catalysed by pyruvate, orthophosphate dikinase: OF122_15615.
Step 3: Phosphoenolpyruvate => Oxaloacetate. Reaction R00345. No gene is listed for this step.
* Alternative to steps 2-3: Pyruvate => Oxaloacetate. ATP + Pyruvate + HCO3- <=> ADP + Orthophosphate + Oxaloacetate (R00344, EC 6.4.1.1). Catalysed by pyruvate carboxylase: pyc (OF122_02730).
Step 4: Oxaloacetate => (S)-Malate. (S)-Malate + NAD+ <=> Oxaloacetate + NADH + H+ (R00342, EC 1.1.1.37). Catalysed by malate dehydrogenase: mdh (OF122_01225).
Step 5: (S)-Malate <=> Fumarate. (S)-Malate <=> Fumarate + H2O (R01082, EC 4.2.1.2). Catalysed by fumarate hydratase, class II: fumC (OF122_02780).
Step 6: Fumarate <=> Succinate. Quinone + Succinate <=> Hydroquinone + Fumarate (R02164, EC 1.3.5.1). Catalysed by succinate dehydrogenase flavoprotein subunit: sdhA (OF122_01195); succinate dehydrogenase iron-sulfur subunit: OF122_01200; succinate dehydrogenase cytochrome b subunit: sdhC (OF122_01185); succinate dehydrogenase membrane anchor subunit: sdhD (OF122_01190).
Step 7: Succinate => Succinyl-CoA. ATP + Succinate + CoA <=> ADP + Orthophosphate + Succinyl-CoA (R00405, EC 6.2.1.5). Catalysed by succinyl-CoA synthetase alpha subunit: sucD (OF122_01235); succinyl-CoA synthetase beta subunit: sucC (OF122_01230).
Step 8: Succinyl-CoA => 2-Oxoglutarate. Reaction R01197. No gene is listed for this step.
Step 9: 2-Oxoglutarate => Isocitrate. Isocitrate + NADP+ <=> 2-Oxoglutarate + CO2 + NADPH + H+ (R00267, EC 1.1.1.42). Catalysed by isocitrate dehydrogenase: OF122_08455.
Step 10: Isocitrate => cis-Aconitate. Isocitrate <=> cis-Aconitate + H2O (R01900, EC 4.2.1.3). Catalysed by aconitate hydratase: acnA (OF122_00735).
Step 11: cis-Aconitate => Citrate. Citrate <=> cis-Aconitate + H2O (R01325, EC 4.2.1.3). Catalysed by aconitate hydratase: acnA.
Step 12: Citrate => (3S)-Citryl-CoA. Reaction R01322. No gene is listed for this step.
Step 13: (3S)-Citryl-CoA => Oxaloacetate + Acetyl-CoA. Reaction R00354. No gene is listed for this step.

[Further reactions]
* Acetyl-CoA => Malonyl-CoA. ATP + Acetyl-CoA + HCO3- <=> ADP + Orthophosphate + Malonyl-CoA (R00742, EC 6.4.1.2). Catalysed by acetyl-CoA carboxylase, biotin carboxylase subunit: accC (OF122_09960); acetyl-CoA carboxylase carboxyl transferase subunit alpha: OF122_03270; acetyl-CoA carboxylase carboxyl transferase subunit beta: accD (OF122_19290); acetyl-CoA carboxylase biotin carboxyl carrier protein: accB (OF122_09965).
* (S)-Methylmalonyl-CoA => (R)-Methylmalonyl-CoA. (R)-Methylmalonyl-CoA <=> (S)-Methylmalonyl-CoA (R02765, EC 5.1.99.1). Catalysed by methylmalonyl-CoA/ethylmalonyl-CoA epimerase: mce (OF122_05835).
* (R)-Methylmalonyl-CoA <=> Succinyl-CoA (R00833, EC 5.4.99.2). Catalysed by methylmalonyl-CoA mutase: scpA (OF122_05830).
* Acetoacetyl-CoA => Acetyl-CoA. 2 Acetyl-CoA <=> CoA + Acetoacetyl-CoA (R00238, EC 2.3.1.9). Catalysed by acetyl-CoA C-acetyltransferase: OF122_04185, OF122_05235, OF122_05270.
* 10-Formyltetrahydrofolate => 5,10-Methenyltetrahydrofolate. 5,10-Methenyltetrahydrofolate + H2O <=> 10-Formyltetrahydrofolate + H+ (R01655, EC 3.5.4.9). Catalysed by methylenetetrahydrofolate dehydrogenase (NADP+) / methenyltetrahydrofolate cyclohydrolase: folD (OF122_05440).
* 5,10-Methenyltetrahydrofolate => 5,10-Methylenetetrahydrofolate. 5,10-Methylenetetrahydrofolate + NADP+ <=> 5,10-Methenyltetrahydrofolate + NADPH (R01220, EC 1.5.1.5). Catalysed by methylenetetrahydrofolate dehydrogenase (NADP+) / methenyltetrahydrofolate cyclohydrolase: folD.
* 5,10-Methylenetetrahydrofolate => 5-Methyltetrahydrofolate. 5-Methyltetrahydrofolate + NAD+ <=> 5,10-Methylenetetrahydrofolate + NADH + H+ (R07168, EC 1.5.1.54). Catalysed by methylenetetrahydrofolate reductase (NADH): metF (OF122_07615).
* Acetate => Acetyl-CoA. ATP + Acetate + CoA <=> AMP + Diphosphate + Acetyl-CoA (R00235, EC 6.2.1.1). Catalysed by acetyl-CoA synthetase: acs (OF122_08115), acs (OF122_09205).
